A KEGG organism pathway
Organism: Amycolatopsis albispora (Prokaryotes > Bacteria > Actinomycetota > Amycolatopsis)
Derived from the reference map by orthology, which does not show that the pathway is active here.

[Reactions]
L-Tryptophan => L-Formylkynurenine. L-Tryptophan + Oxygen <=> L-Formylkynurenine (R00678, EC 1.13.11.11, 1.13.11.52). Catalysed by tryptophan 2,3-dioxygenase: A4R43_37980; indoleamine 2,3-dioxygenase: A4R43_06715.
3-Hydroxy-L-kynurenine => 3-Hydroxyanthranilate. 3-Hydroxy-L-kynurenine + H2O <=> 3-Hydroxyanthranilate + L-Alanine (R02668, EC 3.7.1.3). Catalysed by kynureninase: A4R43_37905, A4R43_37985.
2-Amino-3-carboxymuconate semialdehyde => 2-Aminomuconate semialdehyde. 2-Amino-3-carboxymuconate semialdehyde <=> 2-Aminomuconate semialdehyde + CO2 (R04323, EC 4.1.1.45). Catalysed by aminocarboxymuconate-semialdehyde decarboxylase: A4R43_39935.
3-Hydroxyanthranilate => Cinnavalininate. 2 3-Hydroxyanthranilate + 4 Oxygen <=> Cinnavalininate + 2 Superoxide + 2 Hydrogen peroxide + 2 H+ (R02670, EC 1.11.1.21, 1.11.1.6). Catalysed by catalase: katE (A4R43_08010), A4R43_27305; catalase-peroxidase: A4R43_00875, A4R43_19715.
Indole-3-acetaldehyde => Indole-3-acetate. Indole-3-acetaldehyde + NAD+ + H2O <=> Indole-3-acetate + NADH + H+ (R02678, EC 1.2.1.3). Catalysed by aldehyde dehydrogenase (NAD+): A4R43_07835, A4R43_12650, A4R43_22685, A4R43_29765, A4R43_30060, A4R43_34840.
(Indol-3-yl)acetamide => Indole-3-acetate. (Indol-3-yl)acetamide + H2O <=> Indole-3-acetate + Ammonia (R03096, EC 3.5.1.4). Catalysed by amidase: A4R43_04130, amiE (A4R43_09955), A4R43_11745, A4R43_12500, A4R43_32580.
L-Formylkynurenine => Formylanthranilate. L-Formylkynurenine + H2O <=> Formylanthranilate + L-Alanine (R03936, EC 3.7.1.3). Catalysed by kynureninase: A4R43_37905, A4R43_37985.
L-Kynurenine => Anthranilate. L-Kynurenine + H2O <=> Anthranilate + L-Alanine (R00987, EC 3.7.1.3). Catalysed by kynureninase: A4R43_37905, A4R43_37985.
2-Oxoadipate => Glutaryl-CoA. 2-Oxoadipate + CoA + NAD+ <=> Glutaryl-CoA + CO2 + NADH + H+ (R01933, EC 1.2.1.-). Catalysed by dihydrolipoyl dehydrogenase: A4R43_17820, A4R43_18940.
Glutaryl-CoA => Crotonoyl-CoA. Glutaryl-CoA + Electron-transferring flavoprotein <=> Crotonoyl-CoA + Reduced electron-transferring flavoprotein + CO2 (R02488, EC 1.3.8.6). Catalysed by glutaryl-CoA dehydrogenase: A4R43_17350.
Crotonoyl-CoA => (S)-3-Hydroxybutanoyl-CoA. (S)-3-Hydroxybutanoyl-CoA <=> Crotonoyl-CoA + H2O (R03026, EC 4.2.1.17). Catalysed by enoyl-CoA hydratase: A4R43_20420, A4R43_33245; 3-hydroxyacyl-CoA dehydrogenase / enoyl-CoA hydratase / 3-hydroxybutyryl-CoA epimerase: A4R43_22850.
(S)-3-Hydroxybutanoyl-CoA => Acetoacetyl-CoA. (S)-3-Hydroxybutanoyl-CoA + NAD+ <=> Acetoacetyl-CoA + NADH + H+ (R01975, EC 1.1.1.35). Catalysed by 3-hydroxyacyl-CoA dehydrogenase / enoyl-CoA hydratase / 3-hydroxybutyryl-CoA epimerase: A4R43_22850.
Acetoacetyl-CoA => Acetyl-CoA. 2 Acetyl-CoA <=> CoA + Acetoacetyl-CoA (R00238, EC 2.3.1.9). Catalysed by acetyl-CoA C-acetyltransferase: A4R43_07105, A4R43_15915, A4R43_20555, A4R43_22855, A4R43_23745, A4R43_31085.
5-Hydroxy-L-tryptophan => 5-Hydroxy-N-formylkynurenine. 5-Hydroxy-L-tryptophan + Oxygen <=> 5-Hydroxy-N-formylkynurenine (R02702, EC 1.13.11.52). Catalysed by indoleamine 2,3-dioxygenase: A4R43_06715.
5-Hydroxyindoleacetaldehyde => 5-Hydroxyindoleacetate. 5-Hydroxyindoleacetaldehyde + NAD+ + H2O <=> 5-Hydroxyindoleacetate + H+ + NADH (R04903, EC 1.2.1.3). Catalysed by aldehyde dehydrogenase (NAD+): A4R43_07835, A4R43_12650, A4R43_22685, A4R43_29765, A4R43_30060, A4R43_34840.
Serotonin => Formyl-5-hydroxykynurenamine. Serotonin + Oxygen <=> Formyl-5-hydroxykynurenamine (R02909, EC 1.13.11.52). Catalysed by indoleamine 2,3-dioxygenase: A4R43_06715.
Melatonin => Formyl-N-acetyl-5-methoxykynurenamine. Melatonin + Oxygen <=> Formyl-N-acetyl-5-methoxykynurenamine (R03628, EC 1.13.11.52). Catalysed by indoleamine 2,3-dioxygenase: A4R43_06715.

Name of this pathway: Tryptophan metabolism - Amycolatopsis albispora
KEGG pathway aab00380
Class: Metabolism > Amino acid metabolism
